A KEGG organism pathway
Organism: Bactrocera dorsalis (oriental fruit fly) (Eukaryotes > Animals > Insects > Diptera)
Projected from a reference pathway through KEGG orthologs, so not all of it need apply to this organism.

## Reaction sequence 1
1. [Protein]-L-serine => (Xyl)1 (Ser)1. UDP-D-xylose + [Protein]-L-serine <=> UDP + G00154 (R05925, EC 2.4.2.26). Catalysed by protein xylosyltransferase: oxt (105230061).
2. (Xyl)1 (Ser)1 => (Gal)1 (Xyl)1 (Ser)1. UDP-D-galactose + G00154 <=> UDP + G00155 (R05926, EC 2.4.1.133). Catalysed by xylosylprotein 4-beta-galactosyltransferase: beta4GalT7 (105223644).
3. (Gal)1 (Xyl)1 (Ser)1 => (Gal)2 (Xyl)1 (Ser)1. UDP-D-galactose + G00155 <=> UDP + G00156 (R05927, EC 2.4.1.134). Catalysed by galactosylxylosylprotein 3-beta-galactosyltransferase: beta3GalTII (105221813).
4. (Gal)2 (Xyl)1 (Ser)1 => (Gal)2 (GlcA)1 (Xyl)1 (Ser)1. UDP-D-glucuronate + G00156 <=> UDP + G00157 (R05928, EC 2.4.1.135). Catalysed by galactosylgalactosylxylosylprotein 3-beta-glucuronosyltransferase 3: GlcAT-I (105234204).

## Reaction sequence 2 (genes listed for only part of it)
1. (Gal)2 (GlcA)1 (Xyl)1 (Ser)1 => (Gal)2 (GalNAc)1 (GlcA)1 (Xyl)1 (Ser)1. Reaction R05929. No gene is listed for this step.
2. (Gal)2 (GalNAc)1 (GlcA)1 (Xyl)1 (Ser)1 => (Gal)2 (GalNAc)1 (GlcA)2 (Xyl)1 (Ser)1. UDP-D-glucuronate + G00158 <=> UDP + G00159 (R05931, EC 2.4.1.226). Catalysed by chondroitin polymerizing factor: Chpf (105226957); chondroitin sulfate synthase: Chsy (105225525).
3. (Gal)2 (GalNAc)1 (GlcA)2 (Xyl)1 (Ser)1 => (Gal)2 (GalNAc)2 (GlcA)2 (Xyl)1 (Ser)1. UDP-N-acetyl-D-galactosamine + G00159 <=> UDP + G00160 (R05932, EC 2.4.1.175). Catalysed by chondroitin polymerizing factor: Chpf; chondroitin sulfate synthase: Chsy.

## Other genes on the map
- 105222062: carbohydrate sulfotransferase 11 [K01017; EC 2.8.2.5]

The pathway described above: Glycosaminoglycan biosynthesis - chondroitin sulfate / dermatan sulfate - Bactrocera dorsalis (oriental fruit fly)
KEGG pathway bdr00532
Class: Metabolism > Glycan biosynthesis and metabolism

## Modules complete in this genome
- Glycosaminoglycan biosynthesis, linkage tetrasaccharide (M00057)
